CDP-diacylglycerol biosynthesis II

Organism: Quercus suber
Source: CorkoakCyc enzyme list, placed on PMN pathways by enzyme name (computationally predicted pathway/genome database)

Reactions in order:
1. glycerone phosphate + NAD(P)H + H+ => sn-glycerol 3-phosphate + NAD(P)+ (EC 1.1.1.94; GLYC3PDEHYDROGBIOSYN-RXN)
   no enzyme is linked to this step in the database
2. an acyl-[acyl-carrier protein] + sn-glycerol 3-phosphate => a 2-lysophosphatidate + a soluble [acyl-carrier protein] (EC 2.3.1.15; RXN-10462)
   enzyme: acyl-acp:sn-glycerol-3-phosphate 1-O-acyltransferase, encoded by LOC111990154, LOC112005883, LOC111993468, LOC112023738, LOC112026237, LOC112028279, LOC111983090, LOC111983156, LOC112010503, LOC112031054, LOC112012098, LOC112014280, LOC112038712, LOC112040057
3. a 2-lysophosphatidate + an acyl-[acyl-carrier protein] => a phosphatidate + a soluble [acyl-carrier protein] (EC 2.3.1.51; 1-ACYLGLYCEROL-3-P-ACYLTRANSFER-RXN)
   no enzyme is linked to this step in the database
4. CTP + a phosphatidate + H+ => a CDP-diacylglycerol + diphosphate (EC 2.7.7.41; CDPDIGLYSYN-RXN)
   enzyme: CTP:phosphatidate cytidyltransferase, encoded by LOC112002806, LOC112020372, LOC111993176, LOC112007461, LOC112026352, LOC112013859

Genes (20): LOC111990154, LOC112005883, LOC111993468, LOC112023738, LOC112026237, LOC112028279, LOC111983090, LOC111983156, LOC112010503, LOC112031054, LOC112012098, LOC112014280, LOC112038712, LOC112040057, LOC112002806, LOC112020372, LOC111993176, LOC112007461, LOC112026352, LOC112013859

Identifier: PWY0-1319
Pathway class: CDP-diacylglycerol Biosynthesis
Part of: phosphatidylglycerol biosynthesis I (plastidic)
Linked pathways: glycerone phosphate -> glycolysis I (from glucose 6-phosphate); a CDP-diacylglycerol -> cardiolipin biosynthesis I -> phosphatidylserine and phosphatidylethanolamine biosynthesis I
Evidence in the reference record: experimental

Summary (from the reference record of this pathway):
This pathway occurs in the plastid. It supplies CDP-diacylglycerol for phosphatidylglycerol biosynthesis. Plastid envelop and thylakoid membranes are predominated by glycolipids. Phosphatidylglycerol is the the only phospholipid found in chloroplast thylakoids, and is critical for the structural and functional integrity of the thylakoid membranes. Note that this pathway is different from CDP-diacylglycerol biosynthesis I. For the two acyl transfer reactions, the acyl donors are acyl-ACP, not acyl-CoA. In this pathway, phosphatidylglycerol is assembled de novo from the newly synthesized fatty acids (acyl-ACPs) within the plastid. It is also referred as the prokaryotic pathway. In Arabidopsis, this pathway accounts for about 85% of phosphatidylglycerol in the plastid.
